Organism: Ananas comosus
Source: MapMan bin assignment (PLAZA 5.0)

Genes assigned to this bin (1):
- LOC109710853 (chorismate synthase, chloroplastic)

MapMan bin: Amino acid metabolism > biosynthesis > shikimate family > shikimate pathway > chorismate synthase
Identifier: 4.1.5.1.6
Parent bin: Amino acid metabolism > biosynthesis > shikimate family > shikimate pathway
